Lipopolysaccharide biosynthesis in Alteromonas marina

Class: Bacterial outer membrane biogenesis. Proteins placed by automatic annotation (unreviewed entries).

Member: 3-deoxy-8-phosphooctulonate synthase (EC 2.5.1.55). Genes: kdsA (RJ41_00355, A0A0B3YKF4)
  D-arabinose 5-phosphate + phosphoenolpyruvate + H2O = 3-deoxy-alpha-D-manno-2-octulosonate-8-phosphate + phosphate [RHEA:14053]
Member: Kdo2-lipid IVA acyltransferase (EC 2.3.1.241). Genes: lpxL (RJ41_06175, A0A0B3Y987)
  an alpha-Kdo-(2->4)-alpha-Kdo-(2->6)-lipid IVA + a fatty acyl-[ACP] = an alpha-Kdo-(2->4)-alpha-Kdo-(2->6)-(acyl)-lipid IVA + holo-[ACP] [RHEA:69396]
